Thiamine diphosphate biosynthesis in Legionella pneumophila subsp. pneumophila str. Philadelphia 1

Class: Cofactor biosynthesis. Proteins placed by automatic annotation (unreviewed entries).

Sub-pathway: thiamine phosphate from 4-amino-2-methyl-5-diphosphomethylpyrimidine and 4-methyl-5-(2-phosphoethyl)-thiazole
Step 1 of 1: thiamine phosphate synthase (EC 2.5.1.3). Genes: thiDE (lpg1568, Q5ZV72)
  2-[(2R,5Z)-2-carboxy-4-methylthiazol-5(2H)-ylidene]ethyl phosphate + 4-amino-2-methyl-5-(diphosphooxymethyl)pyrimidine + 2 H(+) = thiamine phosphate + CO2 + diphosphate [RHEA:47844]
  4-methyl-5-(2-phosphooxyethyl)-thiazole + 4-amino-2-methyl-5-(diphosphooxymethyl)pyrimidine + H(+) = thiamine phosphate + diphosphate [RHEA:22328]
  2-(2-carboxy-4-methylthiazol-5-yl)ethyl phosphate + 4-amino-2-methyl-5-(diphosphooxymethyl)pyrimidine + 2 H(+) = thiamine phosphate + CO2 + diphosphate [RHEA:47848]

Sub-pathway: thiamine diphosphate from thiamine phosphate
Step 1 of 1: thiamine-phosphate kinase (EC 2.7.4.16). Genes: thiL (lpg0728, Q5ZXK3)
  thiamine phosphate + ATP = thiamine diphosphate + ADP [RHEA:15913]

Not placed at a step:
Member: thiazole synthase (EC 2.8.1.10). Genes: thiG (lpg1567, Q5ZV73)
  [ThiS sulfur-carrier protein]-C-terminal-Gly-aminoethanethioate + 2-iminoacetate + 1-deoxy-D-xylulose 5-phosphate = [ThiS sulfur-carrier protein]-C-terminal Gly-Gly + 2-[(2R,5Z)-2-carboxy-4-methylthiazol-5(2H)-ylidene]ethyl phosphate + 2 H2O + H(+) [RHEA:26297]
